# phosphatidylinositol 3-kinase-Akt signaling pathway

Organism: Chlorocebus sabaeus
Source: Rat Genome Database Pathway Ontology annotations
Evidence codes: ISO sequence orthology

The phosphatidylinositol 3-kinase-Akt signaling pathway, involving PI3K class I enzymes, particularly class IA, controls various processes such as cell growth, proliferation and survival. Class IA enzymes couple to receptor tyrosine kinases or their adaptors; class IB couple to G-protein-coupled receptors mainly via Galphai. Members of the Akt family of protein kinases are activated downstream of class I PI3Ks and collectively (Akt1, 2, and 3) phosphorylate more than 70 cytoplasmic and nuclear substrates. Deregulation of the pathway has been linked to various forms of cancer.

Genes annotated directly (28):
- AKT1 (AKT serine/threonine kinase 1): ISO from PID; ISO PMID:12084817; ISO PMID:12089343; 1 more
- AKT2 (AKT serine/threonine kinase 2): ISO from PID; ISO PMID:17641274
- AKT3 (AKT serine/threonine kinase 3): ISO from PID; ISO PMID:17641274
- CKB (creatine kinase B): ISO PMID:17272396
- ESR1 (estrogen receptor 1): ISO PMID:17272396
- HIF1A (hypoxia inducible factor 1 subunit alpha): ISO PMID:17272396
- INPP5D (inositol polyphosphate-5-phosphatase D): ISO PMID:17371235
- INPPL1 (inositol polyphosphate phosphatase like 1): ISO PMID:17371235
- INSR (insulin receptor): ISO PMID:25352008
- PDPK1 (3-phosphoinositide dependent protein kinase 1): ISO from PID; ISO PMID:17641274
- PGR (progesterone receptor): ISO PMID:17272396
- PHLPP1 (PH domain and leucine rich repeat protein phosphatase 1): ISO PMID:24794538
- PHLPP2 (PH domain and leucine rich repeat protein phosphatase 2): ISO PMID:24794538
- PIK3CA (phosphatidylinositol-4,5-bisphosphate 3-kinase catalytic subunit alpha): ISO PMID:17641274
- PIK3CB (phosphatidylinositol-4,5-bisphosphate 3-kinase catalytic subunit beta): ISO PMID:17641274
- PIK3CD (phosphatidylinositol-4,5-bisphosphate 3-kinase catalytic subunit delta): ISO PMID:17641274; ISO PMID:26311905
- PIK3CG (phosphatidylinositol-4,5-bisphosphate 3-kinase catalytic subunit gamma): ISO PMID:21665152; ISO PMID:29323718; ISO PMID:29666415
- PIK3R1 (phosphoinositide-3-kinase regulatory subunit 1): ISO PMID:17641274
- PIK3R2 (phosphoinositide-3-kinase regulatory subunit 2): ISO PMID:17641274
- PIK3R3 (phosphoinositide-3-kinase regulatory subunit 3): ISO PMID:17641274
- PPP2CA (protein phosphatase 2 catalytic subunit alpha): ISO PMID:23454242
- PPP2CB (protein phosphatase 2 catalytic subunit beta): ISO PMID:23454242
- PPP2R1A (protein phosphatase 2 scaffold subunit Aalpha): ISO PMID:23454242
- PPP2R1B (protein phosphatase 2 scaffold subunit Abeta): ISO PMID:23454242
- PPP2R2A (protein phosphatase 2 regulatory subunit Balpha): ISO PMID:23454242
- PTEN (phosphatase and tensin homolog): ISO PMID:17641274
- SP1 (Sp1 transcription factor): ISO PMID:17272396
- VEGFA (vascular endothelial growth factor A): ISO PMID:17272396

Genes annotated directly: ISO from PID (30):
- SRC (SRC proto-oncogene, non-receptor tyrosine kinase)
- CASP9 (caspase 9)
- RAF1 (Raf-1 proto-oncogene, serine/threonine kinase)
- SFN (stratifin)
- CDKN1B (cyclin dependent kinase inhibitor 1B)
- PRKDC (protein kinase, DNA-activated, catalytic subunit)
- MAPKAP1 (MAPK associated protein 1)
- BAD (BCL2 associated agonist of cell death)
- MTOR (mechanistic target of rapamycin kinase)
- YWHAE (tyrosine 3-monooxygenase/tryptophan 5-monooxygenase activation protein epsilon)
- FOXO1 (forkhead box O1)
- MLST8 (MTOR associated protein MLST8)
- SLC2A4 (solute carrier family 2 member 4)
- CDKN1A (cyclin dependent kinase inhibitor 1A)
- YWHAQ (tyrosine 3-monooxygenase/tryptophan 5-monooxygenase activation protein theta)
- KPNA1 (karyopherin subunit alpha 1)
- YWHAZ (tyrosine 3-monooxygenase/tryptophan 5-monooxygenase activation protein zeta)
- YWHAG (tyrosine 3-monooxygenase/tryptophan 5-monooxygenase activation protein gamma)
- MAP3K5 (mitogen-activated protein kinase kinase kinase 5)
- RICTOR (RPTOR independent companion of MTOR complex 2)
- GSK3A (glycogen synthase kinase 3 alpha)
- CHUK (component of inhibitor of nuclear factor kappa B kinase complex)
- YWHAB (tyrosine 3-monooxygenase/tryptophan 5-monooxygenase activation protein beta)
- TBC1D4 (TBC1 domain family member 4)
- FOXO4 (forkhead box O4)
- YWHAH (tyrosine 3-monooxygenase/tryptophan 5-monooxygenase activation protein eta)
- PRKACA (protein kinase cAMP-activated catalytic subunit alpha)
- FOXO3 (forkhead box O3)
- GSK3B (glycogen synthase kinase 3 beta)
- HSP90AA1 (heat shock protein 90 alpha family class A member 1)

Identifier: PW:0000232
Parent terms: is a phosphatidylinositol 3-kinase class I signaling pathway; is a serine/threonine-specific kinase mediated signaling pathway
Child terms with annotated genes: altered phosphatidylinositol 3-kinase-Akt signaling pathway (5)
